Organism: Gomphillus americanus. Proteins placed by automatic annotation (unreviewed entries).

Sub-pathway: malonyl-CoA from acetyl-CoA
Step 1 of 1: biotin carboxylase (EC 6.3.4.14); acetyl-CoA carboxylase (EC 6.4.1.2). Genes: CUT6 (GOMPHAMPRED_006340, A0A8H3EMW6)
  N(6)-biotinyl-L-lysyl-[protein] + hydrogencarbonate + ATP = N(6)-carboxybiotinyl-L-lysyl-[protein] + ADP + phosphate + H(+) [RHEA:13501]
  hydrogencarbonate + acetyl-CoA + ATP = malonyl-CoA + ADP + phosphate + H(+) [RHEA:11308]

Pathway: malonyl-CoA biosynthesis (lipid metabolism) in Gomphillus americanus.
